Organism: Rattus norvegicus (translated from human by orthology)

Regulation collected from pathway and interaction resources:
- A0A0G2K736 inhibits [this gene product] [SPIKE; PMID 16140033]
- A0A8I6A2F9 inhibits [this gene product] [SIGNOR; PMID 20679355]
- Fgf11 inhibits [this gene product] [SIGNOR; PMID 20679355]
- Fgf13 (Fibroblast growth factor 13) inhibits [this gene product] [SIGNOR; PMID 20679355]
- Fgf14 (Fibroblast growth factor 14) inhibits [this gene product] [SIGNOR; PMID 20679355]
- Nedd4l inhibits [this gene product] [SIGNOR; PMID 23778145]
- A0A0G2JSI8 regulates transcription of [this gene product] [HTRIdb; PMID 20610535]

Target: Scn3a
Identifier: F1LX08